Teichoic acid biosynthesis - Rhodospirillum centenum
KEGG pathway rce00552
Organism: Rhodospirillum centenum (Prokaryotes > Bacteria > Alphaproteobacteria > Rhodospirillum)
Projected from a reference pathway through KEGG orthologs, so not all of it need apply to this organism.
Class: Metabolism > Glycan biosynthesis and metabolism

Teichoic acids (TAs) are a class of cell surface glycopolymers found in the cell wall of Gram-positive bacteria. They are anionic polymers consisting of glycerol phosphate (GroP) or ribitol phosphate (RboP) repeat units linked by phosphodiester bonds. There are two types of teichoic acids: wall teichoic acid (WTA), which is attached to peptidoglycan by a disaccharide linkage unit, and lipoteichoic acid (LTA), which is attached to the plasma membrane by the Glc-DAG anchor. The repat units of both WTA and LTA may further be modified by glycosyl residues and/or D-alanine esters, generating structural variations.

Reactions
  di-trans,poly-cis-Undecaprenyl diphosphate => di-trans,poly-cis-Undecaprenyl phosphate. di-trans,poly-cis-Undecaprenyl diphosphate + H2O <=> di-trans,poly-cis-Undecaprenyl phosphate + Orthophosphate (R05627, EC 3.6.1.27). Catalysed by undecaprenyl-diphosphatase: uppP (RC1_3196); undecaprenyl-diphosphatase: RC1_3550.
